Organism: Brachypodium distachyon
Source: MapMan bin assignment (PLAZA 5.0)

Genes assigned to this bin (4):
LOC100825241, LOC100826372, LOC100832905, LOC100833985

MapMan bin: Chromatin organisation > DNA methylation > RNA-directed DNA methylation (RdDM) pathway > downstream SUVH-DNAJ methylation reader complex > methylated DNA binding component SUVH1/3
Identifier: 12.5.1.16.1
Parent bin: Chromatin organisation > DNA methylation > RNA-directed DNA methylation (RdDM) pathway > downstream SUVH-DNAJ methylation reader complex
